Pathway: O-Antigen repeat unit biosynthesis - Phocaeicola dorei HS1_L_1_B_010
KEGG pathway bdo00542
Organism: Phocaeicola dorei HS1_L_1_B_010 (Prokaryotes > Bacteria > Bacteroidota > Phocaeicola)
Derived from the reference map by orthology, which does not show that the pathway is active here.
Class: Metabolism > Glycan biosynthesis and metabolism

Genes:
EL88_13535: UDP-phosphate alpha-N-acetylglucosaminyltransferase [K02851; EC 2.7.8.33, 2.7.8.35]
